# Lipid metabolism > glycerolipid biosynthesis > phosphatidylcholine > choline homeostasis

Organism: Triticum dicoccoides
Source: MapMan bin assignment (PLAZA 5.0)

Lipid metabolism > glycerolipid biosynthesis > phosphatidylcholine > choline homeostasis > phosphocholine phosphatase (12):
- TRIDC3AG032180
- TRIDC3BG036710
- TRIDC3BG048380
- TRIDC3BG048320
- TRIDC3AG042430
- TRIDC7BG059580
- TRIDC3BG048340
- TRIDC3BG048370
- LOC119327553 (inorganic pyrophosphatase 2-like)
- LOC119327544 (inorganic pyrophosphatase 2-like)
- LOC119281515 (inorganic pyrophosphatase 1-like)
- TRIDC3BG048350

Lipid metabolism > glycerolipid biosynthesis > phosphatidylcholine > choline homeostasis > choline kinase (6):
TRIDC3AG014350 TRIDC1BG060060 TRIDC3BG018850 TRIDC1AG052510 LOC119268606 TRIDC3BG041400

Identifier: 5.2.5.5
Parent bin: Lipid metabolism > glycerolipid biosynthesis > phosphatidylcholine
Child terms with annotated genes: Lipid metabolism > glycerolipid biosynthesis > phosphatidylcholine > choline homeostasis > phosphocholine phosphatase (12); Lipid metabolism > glycerolipid biosynthesis > phosphatidylcholine > choline homeostasis > choline kinase (6)
